MapMan bin: Cell cycle organisation > mitosis and meiosis > chromatin condensation > condensin I/II complex > component CAP-E2/SMC2
Species: Secale cereale
Database: MapMan bin assignment (PLAZA 5.0)
Identifier: 13.3.1.1.2
Parent bin: Cell cycle organisation > mitosis and meiosis > chromatin condensation > condensin I/II complex

Genes assigned to this bin (1):
- GWHGASIY016924
